# Asxl1
Organism: Mus musculus (translated from human by orthology)
Evidence: text mining, prediction, high-throughput screens or automatic expansion of pathway diagrams; not curated as such by hand
Identifier: P59598
Protein name: Polycomb group protein ASXL1

Text-mined or predicted regulation:
- Kmt2a (Histone-lysine N-methyltransferase 2A) induces transcription of Asxl1 [ExTRI; PMID 21047783]
- Prdm14 (PR domain zinc finger protein 14) regulates transcription of Asxl1 [PAZAR, DoRothEA confidence D; PMID 20953172]
- Znf263 (Zinc finger protein 263) induces transcription of Asxl1 [ExTRI; PMID 22542624]
- Transcription factors without a cited paper, each regulates transcription of Asxl1: Bach1 [HOCOMOCO, ReMap, DoRothEA confidence C]; Batf, Brca1, Jun, Nr3c1, Six5, Tcf12, Zbtb33 [ENCODE-proximal]; Cebpa, Ctcf, E2f4, Fos, Foxa1, Foxp1, Hnf4a, Runx1, Spi1, Stat1 [PAZAR, DoRothEA confidence D]; E2f5, Foxm1, Hbp1, Pax8, Rara, Relb, Rfx5, Tead2, Thap11, Zfp384, Zfp644 [ReMap, DoRothEA confidence D]; Ets1 [ENCODE-proximal, PAZAR, DoRothEA confidence D]; Nr2c2 [ARACNe-GTEx, JASPAR, ReMap, DoRothEA confidence B]; Tgif2 [ARACNe-GTEx, ReMap, DoRothEA confidence C]